Organism: Homo sapiens

Predicted complexes listed under this subunit:
1. MSL3B, MSL1, [this subunit] [hu.MAP]
2. MSL1, [this subunit], MSL2 [hu.MAP3]
3. MSL1, [this subunit] [hu.MAP, hu.MAP2]
4. BOD1L2, [this subunit], PPCDC, BOD1 [hu.MAP3]
5. BOD1L2, [this subunit], PPCDC, BOD1, FMN2 [hu.MAP3]
6. CEP43, CEP350, [this subunit], PPP2R3C, CEP19, MSL2 [hu.MAP2]

Subunit: MSL3